A KEGG organism pathway
Organism: Simiduia agarivorans (Prokaryotes > Bacteria > other Gammaproteobacteria > Simiduia)
Derived from the reference map by orthology, which does not show that the pathway is active here.

Reaction sequence 1:
Step 1: GTP => 2,5-Diamino-6-(5-phospho-D-ribosylamino)pyrimidin-4(3H)-one. GTP + 4 H2O <=> Formate + 2,5-Diamino-6-(5-phospho-D-ribosylamino)pyrimidin-4(3H)-one + 2 Orthophosphate (R00425, EC 3.5.4.25). Catalysed by GTP cyclohydrolase II: ribA (M5M_09835); 3,4-dihydroxy 2-butanone 4-phosphate synthase / GTP cyclohydrolase II: M5M_09860.
Step 2: 2,5-Diamino-6-(5-phospho-D-ribosylamino)pyrimidin-4(3H)-one => 5-Amino-6-(5'-phosphoribosylamino)uracil. 2,5-Diamino-6-(5-phospho-D-ribosylamino)pyrimidin-4(3H)-one + H2O <=> 5-Amino-6-(5'-phosphoribosylamino)uracil + Ammonia (R03459, EC 3.5.4.26). Catalysed by diaminohydroxyphosphoribosylaminopyrimidine deaminase / 5-amino-6-(5-phosphoribosylamino)uracil reductase: M5M_09870.
Step 3: 5-Amino-6-(5'-phosphoribosylamino)uracil => 5-Amino-6-(5'-phospho-D-ribitylamino)uracil. 5-Amino-6-(5'-phospho-D-ribitylamino)uracil + NADP+ <=> 5-Amino-6-(5'-phosphoribosylamino)uracil + NADPH + H+ (R03458, EC 1.1.1.193). Catalysed by diaminohydroxyphosphoribosylaminopyrimidine deaminase / 5-amino-6-(5-phosphoribosylamino)uracil reductase: M5M_09870.
Step 4: 5-Amino-6-(5'-phospho-D-ribitylamino)uracil => 5-Amino-6-(1-D-ribitylamino)uracil. 5-Amino-6-(5'-phospho-D-ribitylamino)uracil + H2O <=> 5-Amino-6-(1-D-ribitylamino)uracil + Orthophosphate (R07280, EC 3.1.3.104). Catalysed by FMN hydrolase / 5-amino-6-(5-phospho-D-ribitylamino)uracil phosphatase: M5M_11850.
Step 5: New starting compound: D-Ribulose 5-phosphate => L-3,4-Dihydroxybutan-2-one 4-phosphate. D-Ribulose 5-phosphate <=> L-3,4-Dihydroxybutan-2-one 4-phosphate + Formate (R07281, EC 4.1.99.12). Catalysed by 3,4-dihydroxy 2-butanone 4-phosphate synthase / GTP cyclohydrolase II: M5M_09860.
Step 6: 5-Amino-6-(1-D-ribitylamino)uracil + L-3,4-Dihydroxybutan-2-one 4-phosphate => 6,7-Dimethyl-8-(D-ribityl)lumazine. 5-Amino-6-(1-D-ribitylamino)uracil + L-3,4-Dihydroxybutan-2-one 4-phosphate <=> 6,7-Dimethyl-8-(D-ribityl)lumazine + 2 H2O + Orthophosphate (R04457, EC 2.5.1.78). Catalysed by 6,7-dimethyl-8-ribityllumazine synthase: ribH (M5M_09855).
Step 7: 6,7-Dimethyl-8-(D-ribityl)lumazine => Riboflavin. 2 6,7-Dimethyl-8-(D-ribityl)lumazine <=> Riboflavin + 5-Amino-6-(1-D-ribitylamino)uracil (R00066, EC 2.5.1.9). Catalysed by riboflavin synthase: M5M_09865.
Step 8: Riboflavin => FMN. ATP + Riboflavin <=> ADP + FMN (R00549, EC 2.7.1.26). Catalysed by riboflavin kinase / FMN adenylyltransferase: M5M_08685.
Step 9: FMN => FAD. ATP + FMN <=> Diphosphate + FAD (R00161, EC 2.7.7.2). Catalysed by riboflavin kinase / FMN adenylyltransferase: M5M_08685.

Further reactions:
- FMN => Riboflavin. FMN + H2O <=> Riboflavin + Orthophosphate (R00548, EC 3.1.3.102). Catalysed by FMN hydrolase / 5-amino-6-(5-phospho-D-ribitylamino)uracil phosphatase: M5M_11850.
- Dimethylallyl phosphate + Reduced FMN => Prenylated FMNH2. Dimethylallyl phosphate + Reduced FMN <=> Prenylated FMNH2 + Orthophosphate (R11225, EC 2.5.1.129). Catalysed by flavin prenyltransferase: M5M_08210.
- Dimethylallyl diphosphate => Dimethylallyl phosphate. Dimethylallyl diphosphate + H2O <=> Dimethylallyl phosphate + Orthophosphate (R12896, EC 3.6.1.-). Catalysed by ADP-ribose diphosphatase: nudF (M5M_11130).

Name of this pathway: Riboflavin metabolism - Simiduia agarivorans
KEGG pathway saga00740
Class: Metabolism > Metabolism of cofactors and vitamins

Modules complete in this genome:
- Riboflavin biosynthesis, plants and bacteria, GTP => riboflavin/FMN/FAD (M00125)
